Hexose metabolism in Bacteroides faecalis

Class: Carbohydrate metabolism. Proteins placed by automatic annotation (unreviewed entries).

Member: aldose 1-epimerase (EC 5.1.3.3). Genes: KGMB02408_16970 (A0A401LT39), KGMB02408_17010 (A0A401LT72), KGMB02408_34490 (A0A401LYG5)
  alpha-D-glucose = beta-D-glucose [RHEA:10264]
